N(7)-methylguanine-tRNA biosynthesis in Streptomyces dioscori

Class: tRNA modification. Proteins placed by automatic annotation (unreviewed entries).

Member: tRNA (guanine(46)-N(7))-methyltransferase (EC 2.1.1.33). Genes: trmB (C6Y14_33275, A0A2P8PZ93)
  guanosine(46) in tRNA + S-adenosyl-L-methionine = N(7)-methylguanosine(46) in tRNA + S-adenosyl-L-homocysteine [RHEA:42708]
